Organism: Oryza brachyantha
Source: MapMan bin assignment (PLAZA 5.0)

Genes assigned to this bin (4):
- LOC102699294 (endoplasmic reticulum-Golgi intermediate compartment protein 3)
- LOC102711238 (endoplasmic reticulum-Golgi intermediate compartment protein 3-like)
- LOC102706648 (endoplasmic reticulum-Golgi intermediate compartment protein 3-like)
- LOC102708998 (endoplasmic reticulum-Golgi intermediate compartment protein 3-like)

MapMan bin: Vesicle trafficking > Golgi-ER retrograde trafficking > protein cargo receptor activities > cargo receptor (ERV-A)
Identifier: 22.2.2.1
Parent bin: Vesicle trafficking > Golgi-ER retrograde trafficking > protein cargo receptor activities
